Succinyl-CoA degradation in Terfezia boudieri ATCC MYA-4762

Class: Ketone metabolism. Proteins placed by automatic annotation (unreviewed entries).

Sub-pathway: acetoacetyl-CoA from succinyl-CoA
Step 1 of 1: 3-oxoacid CoA-transferase (EC 2.8.3.5). Genes: L211DRAFT_856673 (A0A3N4LRH8)
  a 3-oxo acid + succinyl-CoA = a 3-oxoacyl-CoA + succinate [RHEA:24564]
